MapMan bin: RNA processing > RNA 3'-end processing
Species: Populus trichocarpa
Database: MapMan bin assignment (PLAZA 5.0)
Identifier: 16.3
Parent bin: RNA processing
Child terms with annotated genes: RNA processing > RNA 3'-end processing > mRNA polyadenylation (43); RNA processing > RNA 3'-end processing > snRNA maturation (6)

RNA processing > RNA 3'-end processing > mRNA polyadenylation (43):
LOC127903891 LOC18094602 LOC18095012 LOC18100065 LOC18103845 LOC18104451 LOC18106822 LOC7453892 LOC7454504 LOC7455196 LOC7456678 LOC7459752 LOC7460729 LOC7462286 LOC7462786 LOC7463733 LOC7464309 LOC7465490 LOC7466073 LOC7466796 LOC7467209 LOC7471635 LOC7473194 LOC7474830 LOC7479082
LOC7480732 LOC7482439 LOC7482440 LOC7483632 LOC7484650 LOC7485226 LOC7485427 LOC7485885 LOC7487007 LOC7487072 LOC7487514 LOC7491724 LOC7492020 LOC7493407 LOC7495951 LOC7496613 Potri.012G140301 Potri.017G076300

RNA processing > RNA 3'-end processing > snRNA maturation (6):
LOC112325077, LOC18098430, LOC7482439, LOC7482440, LOC7496777, Potri.017G076300
